A KEGG organism pathway
Organism: Oncorhynchus mykiss (rainbow trout) (Eukaryotes > Animals > Fishes > other Teleostei)
Genes are placed on KEGG's reference pathway by orthology. The organism may not use every step.

Reaction sequence 1
1) GTP => Formamidopyrimidine nucleoside triphosphate. GTP + H2O <=> Formamidopyrimidine nucleoside triphosphate (R00428, EC 3.5.4.16). Catalysed by GTP cyclohydrolase IA: 100136794, 110497538, 110498968, 110502330.
2) Formamidopyrimidine nucleoside triphosphate => 2,5-Diaminopyrimidine nucleoside triphosphate. Formamidopyrimidine nucleoside triphosphate + H2O <=> 2,5-Diaminopyrimidine nucleoside triphosphate + Formate (R05046, EC 3.5.4.16). Catalysed by GTP cyclohydrolase IA: 100136794, 110497538, 110498968, 110502330.
3) 2,5-Diaminopyrimidine nucleoside triphosphate <=> 2,5-Diamino-6-(5'-triphosphoryl-3',4'-trihydroxy-2'-oxopentyl)-amino-4-oxopyrimidine (R05048, EC 3.5.4.16). Catalysed by GTP cyclohydrolase IA: 100136794, 110497538, 110498968, 110502330.
4) 2,5-Diamino-6-(5'-triphosphoryl-3',4'-trihydroxy-2'-oxopentyl)-amino-4-oxopyrimidine => 7,8-Dihydroneopterin 3'-triphosphate. 7,8-Dihydroneopterin 3'-triphosphate + H2O <=> 2,5-Diamino-6-(5'-triphosphoryl-3',4'-trihydroxy-2'-oxopentyl)-amino-4-oxopyrimidine (R04639, EC 3.5.4.16). Catalysed by GTP cyclohydrolase IA: 100136794, 110497538, 110498968, 110502330.
5) 7,8-Dihydroneopterin 3'-triphosphate => 6-Pyruvoyltetrahydropterin. 7,8-Dihydroneopterin 3'-triphosphate <=> 6-Pyruvoyltetrahydropterin + Triphosphate (R04286, EC 4.2.3.12). Catalysed by 6-pyruvoyltetrahydropterin/6-carboxytetrahydropterin synthase: pts (110498891).
6) 6-Pyruvoyltetrahydropterin => Tetrahydrobiopterin. Tetrahydrobiopterin + 2 NADP+ <=> 6-Pyruvoyltetrahydropterin + 2 NADPH + 2 H+ (R08208, EC 1.1.1.153). Catalysed by sepiapterin reductase: 110509835.

Reaction sequence 2
1) GTP => (8S)-3',8-Cyclo-7,8-dihydroguanosine 5'-triphosphate. GTP + S-Adenosyl-L-methionine + Reduced acceptor <=> (8S)-3',8-Cyclo-7,8-dihydroguanosine 5'-triphosphate + 5'-Deoxyadenosine + L-Methionine + Acceptor (R09394, EC 4.1.99.22). Catalysed by GTP 3',8-cyclase / cyclic pyranopterin monophosphate synthase: 110505250, mocs1 (110506242).
2) (8S)-3',8-Cyclo-7,8-dihydroguanosine 5'-triphosphate => Precursor Z. (8S)-3',8-Cyclo-7,8-dihydroguanosine 5'-triphosphate + H2O <=> Precursor Z + Diphosphate (R11372, EC 4.6.1.17). Catalysed by GTP 3',8-cyclase / cyclic pyranopterin monophosphate synthase: 110505250, mocs1.
3) Precursor Z => Molybdopterin. Precursor Z + 2 Thiocarboxy-[sulfur-carrier protein] <=> Molybdopterin + 2 Sulfur-carrier protein (R09395, EC 2.8.1.12). Catalysed by molybdopterin synthase catalytic subunit: 110536792, 118936294.
4) Molybdopterin => Adenylated molybdopterin. ATP + Molybdopterin <=> Diphosphate + Adenylated molybdopterin (R09726, EC 2.7.7.75). Catalysed by gephyrin: 110497637, gphna (110504229), 110521090, gphnb (110529226).
5) Adenylated molybdopterin => Molybdoenzyme molybdenum cofactor. Adenylated molybdopterin + Molybdate <=> Molybdoenzyme molybdenum cofactor + AMP + H2O (R09735, EC 2.10.1.1). Catalysed by gephyrin: 110497637, gphna, 110521090, gphnb.

Reaction sequence 3 (genes listed for only part of it)
1) GTP => Formamidopyrimidine nucleoside triphosphate. Reaction R00428 (100136794, 110497538, 110498968, 110502330), as in step 1 of reaction sequence 1.
2) Formamidopyrimidine nucleoside triphosphate => 2,5-Diaminopyrimidine nucleoside triphosphate. Reaction R05046 (100136794, 110497538, 110498968, 110502330), as in step 2 of reaction sequence 1.
3) 2,5-Diaminopyrimidine nucleoside triphosphate => 2,5-Diamino-6-(5'-triphosphoryl-3',4'-trihydroxy-2'-oxopentyl)-amino-4-oxopyrimidine. Reaction R05048 (100136794, 110497538, 110498968, 110502330), as in step 3 of reaction sequence 1.
4) 2,5-Diamino-6-(5'-triphosphoryl-3',4'-trihydroxy-2'-oxopentyl)-amino-4-oxopyrimidine => 7,8-Dihydroneopterin 3'-triphosphate. Reaction R04639 (100136794, 110497538, 110498968, 110502330), as in step 4 of reaction sequence 1.
5) 7,8-Dihydroneopterin 3'-triphosphate => Dihydroneopterin phosphate. Reaction R04638. No gene is listed for this step.
6) Dihydroneopterin phosphate => 7,8-Dihydroneopterin. Reaction R04621. No gene is listed for this step.
  Alternative to steps 5-6: 7,8-Dihydroneopterin 3'-triphosphate => 7,8-Dihydroneopterin. 7,8-Dihydroneopterin 3'-triphosphate + 3 H2O <=> 7,8-Dihydroneopterin + 3 Orthophosphate (R04620, EC 3.1.3.1). Catalysed by alkaline phosphatase: 110494447, 110494449, alp3 (110507152), alpi.1 (110525842), 110527998, alpi.2 (110528208).
7) 7,8-Dihydroneopterin => 6-(Hydroxymethyl)-7,8-dihydropterin. Reaction R03504. No gene is listed for this step.
8) 6-(Hydroxymethyl)-7,8-dihydropterin => 6-Hydroxymethyl-7,8-dihydropterin diphosphate. Reaction R03503. No gene is listed for this step.
9) From the product of step 7: 6-(Hydroxymethyl)-7,8-dihydropterin => Dihydropteroate. Reaction R03066. No gene is listed for this step.
10) From the product of step 8: 6-Hydroxymethyl-7,8-dihydropterin diphosphate => Dihydropteroate. Reaction R03067. No gene is listed for this step.
11) Dihydropteroate => Dihydrofolate. ATP + Dihydropteroate + L-Glutamate <=> ADP + Orthophosphate + Dihydrofolate (R02237, EC 6.3.2.17). Catalysed by folylpolyglutamate synthase: fpgs (110523240), 110535856.
12) Dihydrofolate <=> Tetrahydrofolate. Tetrahydrofolate + NAD+ <=> Dihydrofolate + NADH + H+ (R00936, EC 1.5.1.3). Catalysed by dihydrofolate reductase: 110502187, zgc:153031 (110522864), dhfr (110536425). Alternatively: Tetrahydrofolate + NADP+ <=> Dihydrofolate + NADPH + H+ (R00939, EC 1.5.1.3). Catalysed by dihydrofolate reductase: 110502187, zgc:153031, dhfr.

Further reactions
  7,8-Dihydroneopterin 3'-triphosphate => 6-Carboxy-5,6,7,8-tetrahydropterin. 7,8-Dihydroneopterin 3'-triphosphate + H2O <=> 6-Carboxy-5,6,7,8-tetrahydropterin + Acetaldehyde + Triphosphate (R09959, EC 4.1.2.50). Catalysed by 6-pyruvoyltetrahydropterin/6-carboxytetrahydropterin synthase: pts.
  Dihydrofolate <=> Folate. Dihydrofolate + NAD+ <=> Folate + NADH + H+ (R02235, EC 1.5.1.3). Catalysed by dihydrofolate reductase: 110502187, zgc:153031, dhfr.
  Folate => Tetrahydrofolate. Tetrahydrofolate + 2 NAD+ <=> Folate + 2 NADH + 2 H+ (R00937, EC 1.5.1.3). Catalysed by dihydrofolate reductase: 110502187, zgc:153031, dhfr.
  Tetrahydrofolate <=> THF-L-glutamate. ATP + Tetrahydrofolate + L-Glutamate <=> ADP + Orthophosphate + THF-L-glutamate (R00942, EC 6.3.2.17). Catalysed by folylpolyglutamate synthase: fpgs, 110535856.
  Folate => Tetrahydrofolate. Tetrahydrofolate + 2 NADP+ <=> Folate + 2 NADPH + 2 H+ (R00940, EC 1.5.1.3). Catalysed by dihydrofolate reductase: 110502187, zgc:153031, dhfr.
  Dihydrofolate <=> Folate. Dihydrofolate + NADP+ <=> Folate + NADPH + H+ (R02236, EC 1.5.1.3). Catalysed by dihydrofolate reductase: 110502187, zgc:153031, dhfr.
  6-Pyruvoyltetrahydropterin => 6-Lactoyl-5,6,7,8-tetrahydropterin. 6-Lactoyl-5,6,7,8-tetrahydropterin + NADP+ <=> 6-Pyruvoyltetrahydropterin + NADPH + H+ (R04285, EC 1.1.1.184, 1.1.1.21). Catalysed by aldehyde reductase: 110490236, 110500234; carbonyl reductase 1: 100135879, 100136606, 110520445, cbr1 (110527555).
  6-Lactoyl-5,6,7,8-tetrahydropterin => Tetrahydrobiopterin. Tetrahydrobiopterin + NADP+ <=> 6-Lactoyl-5,6,7,8-tetrahydropterin + NADPH + H+ (R01813, EC 1.1.1.153). Catalysed by sepiapterin reductase: 110509835.
  Tetrahydrobiopterin => 4a-Hydroxytetrahydrobiopterin. L-Phenylalanine + Tetrahydrobiopterin + Oxygen <=> L-Tyrosine + 4a-Hydroxytetrahydrobiopterin (R07211, EC 1.14.16.1). Catalysed by phenylalanine-4-hydroxylase: pah (110490427), 110500049.
  4a-Hydroxytetrahydrobiopterin => Dihydrobiopterin. 4a-Hydroxytetrahydrobiopterin <=> Dihydrobiopterin + H2O (R04734, EC 4.2.1.96). Catalysed by 4a-hydroxytetrahydrobiopterin dehydratase: pcbd1 (110502272), 110533284.
  Dihydrobiopterin <=> Tetrahydrobiopterin. Dihydrobiopterin + NADH + H+ <=> Tetrahydrobiopterin + NAD+ (R01793, EC 1.5.1.34). Catalysed by dihydropteridine reductase: qdpra (110488941), 110491900, 110505140.
  Tetrahydrobiopterin => 4a-Hydroxytetrahydrobiopterin. L-Tyrosine + Tetrahydrobiopterin + Oxygen <=> 3,4-Dihydroxy-L-phenylalanine + 4a-Hydroxytetrahydrobiopterin (R07212, EC 1.14.16.2). Catalysed by tyrosine 3-monooxygenase: th (110490795), th2 (110500050).
  Tetrahydrobiopterin => 4a-Hydroxytetrahydrobiopterin. L-Tryptophan + Tetrahydrobiopterin + Oxygen <=> 5-Hydroxy-L-tryptophan + 4a-Hydroxytetrahydrobiopterin (R07213, EC 1.14.16.4). Catalysed by tryptophan 5-monooxygenase: tph2 (110499357), 110506638, tph1a (110521183), 110526507.
  Dihydrobiopterin <=> Tetrahydrobiopterin. Dihydrobiopterin + NADPH + H+ <=> Tetrahydrobiopterin + NADP+ (R01794, EC 1.5.1.34). Catalysed by dihydropteridine reductase: qdpra, 110491900, 110505140.
  7,8-Dihydrobiopterin => Tetrahydrobiopterin. Tetrahydrobiopterin + NADP+ <=> 7,8-Dihydrobiopterin + NADPH + H+ (R11765, EC 1.5.1.3). Catalysed by dihydrofolate reductase: 110502187, zgc:153031, dhfr.
  Sepiapterin => 7,8-Dihydrobiopterin. 7,8-Dihydrobiopterin + NADP+ <=> Sepiapterin + NADPH + H+ (R02975, EC 1.1.1.153, 1.1.1.184). Catalysed by sepiapterin reductase: 110509835; carbonyl reductase 1: 100135879, 100136606, 110520445, cbr1.
  6-Pyruvoyltetrahydropterin => 6-(1'-Hydroxy-2'-oxopropyl)-tetrahydropterin. 6-(1'-Hydroxy-2'-oxopropyl)-tetrahydropterin + NADP+ <=> 6-Pyruvoyltetrahydropterin + NADPH + H+ (R11763, EC 1.1.1.153). Catalysed by sepiapterin reductase: 110509835.
  6-(1'-Hydroxy-2'-oxopropyl)-tetrahydropterin => Tetrahydrobiopterin. Tetrahydrobiopterin + NADP+ <=> 6-(1'-Hydroxy-2'-oxopropyl)-tetrahydropterin + NADPH + H+ (R11764, EC 1.1.1.21). Catalysed by aldehyde reductase: 110490236, 110500234.
  Molybdoenzyme molybdenum cofactor => Thio-molybdenum cofactor. Molybdoenzyme molybdenum cofactor + L-Cysteine + Reduced acceptor + H+ <=> Thio-molybdenum cofactor + L-Alanine + H2O + Acceptor (R11583, EC 2.8.1.9). Catalysed by molybdenum cofactor sulfurtransferase: mocos (110502287), 110526526.
  THF-polyglutamate <=> THF-polyglutamate. ATP + THF-polyglutamate(n) + L-Glutamate <=> ADP + Orthophosphate + THF-polyglutamate(n+1) (R04241, EC 6.3.2.17). Catalysed by folylpolyglutamate synthase: fpgs, 110535856.
  THF-polyglutamate => Tetrahydrofolate. THF-polyglutamate + (n-1) H2O <=> Tetrahydrofolate + (n-1) L-Glutamate (R04242, EC 3.4.19.9). Catalysed by gamma-glutamyl hydrolase: ggh (110489713), zgc:171566 (110494812), 110535297, gghl (110536323).

Compounds on the reference map, across all species
GTP; Tetrahydrofolate; 5-Phospho-alpha-D-ribose 1-diphosphate; 4-Hydroxybenzoate; Chorismate; Glycolaldehyde; Dihydrobiopterin; Tetrahydrobiopterin; Dihydrofolate; Folate; 4-Aminobenzoate; Sepiapterin; Dihydropteroate; 5,6,7,8-Tetrahydromethanopterin; 6-(Hydroxymethyl)-7,8-dihydropterin; 2,5-Diamino-6-(5-phospho-D-ribosylamino)pyrimidin-4(3H)-one; Pyrimidodiazepine; 7,8-Dihydrobiopterin; THF-polyglutamate; 6-Pyruvoyltetrahydropterin; 6-Lactoyl-5,6,7,8-tetrahydropterin; 6-Hydroxymethyl-7,8-dihydropterin diphosphate; 7,8-Dihydroneopterin; 7,8-Dihydroneopterin 3'-triphosphate; Formamidopyrimidine nucleoside triphosphate; 2,5-Diaminopyrimidine nucleoside triphosphate; Molybdopterin; Dihydroneopterin phosphate; Neopterin; 7,8-Dihydromethanopterin; 2,5-Diamino-6-(5'-triphosphoryl-3',4'-trihydroxy-2'-oxopentyl)-amino-4-oxopyrimidine; Biopterin; THF-L-glutamate; 4-Amino-4-deoxychorismate; 4a-Hydroxytetrahydrobiopterin; 7-Cyano-7-carbaguanine; 7-Aminomethyl-7-carbaguanine; Molybdoenzyme molybdenum cofactor; Precursor Z; Tetrahydrosarcinapterin; Adenylated molybdopterin; Guanylyl molybdenum cofactor; 6-Carboxy-5,6,7,8-tetrahydropterin; 7-Carboxy-7-carbaguanine; L-threo-Tetrahydrobiopterin; 4-(beta-D-Ribofuranosyl)aniline 5'-phosphate; N-[(7,8-Dihydropterin-6-yl)methyl]-4-(beta-D-ribofuranosyl)aniline 5'-phosphate; 7,8-Dihydroneopterin 2'-phosphate; 7,8-Dihydroneopterin 2',3'-cyclic phosphate; 5,6,7,8-Tetrahydromonapterin; 7,8-Dihydromonapterin; 7,8-Dihydroxanthopterin; 7,8-Dihydromonapterin 3'-triphosphate; 4-(beta-D-Ribofuranosyl)phenol 5'-phosphate; (8S)-3',8-Cyclo-7,8-dihydroguanosine 5'-triphosphate; Cytidylyl molybdenum cofactor; Thio-molybdenum cofactor; 6-(1'-Hydroxy-2'-oxopropyl)-tetrahydropterin

The pathway described above: Folate biosynthesis - Oncorhynchus mykiss (rainbow trout)
KEGG pathway omy00790
Class: Metabolism > Metabolism of cofactors and vitamins

Modules complete in this genome
  Tetrahydrobiopterin biosynthesis, GTP => BH4 (M00842)
  Molybdenum cofactor biosynthesis, GTP => molybdenum cofactor (M00880)

Related pathways
  Purine metabolism; Phenylalanine, tyrosine and tryptophan biosynthesis; One carbon pool by folate
